Protein glycosylation in Clavibacter phaseoli

Class: Protein modification. Proteins placed by automatic annotation (unreviewed entries).

Other members. Genes: ITJ42_14525 (A0A8I0SBK1)
